Gut microbiome atlas model msp_0958: Cysteine and methionine metabolism
Organism: unclassified Flavonifractor (metagenomic species pangenome msp_0958)
30 reactions.
The model file names no subsystems; reactions are grouped by the subsystem or pathway that their identifiers have in BiGG, VMH, KEGG or MetaCyc, so a group may be only a fragment of its pathway.

- Acetyl-CoA + L-Serine => CoA + O-Acetyl-L-serine in the cytosol. serine O-acetyltransferase (EC 2.3.1.30), no gene assigned.
- H2S + O-Acetyl-L-serine => Acetate + H+ + L-Cysteine in the cytosol. O3-Acetyl-L-serine acetate-lyase (adding hydrogen sulfide) (EC 2.5.1.47, 2.5.1.65, 4.2.99.8), no gene assigned.
- L-Cysteine + O-Acetyl-L-homoserine <=> Acetate + Cystathionine in the cytosol. O-Acetyl-L-homoserine succinate-lyase (adding cysteine) (EC 2.5.1.49, 4.2.99.9), no gene assigned.
- H2O + L-Cysteine => NH3 + Pyruvate + H2S in the cytosol. L-Cysteine L-homocysteine-lyase (deaminating) (EC 4.1.99.1, 4.4.1.1, 4.4.1.8), no gene assigned.
- H2O + L-Cystine <=> NH3 + Pyruvate + Thiocysteine in the cytosol. L-Cystine Lysteine-lyase (deaminating) (EC 4.4.1.1, 4.4.1.8), no gene assigned.
- H2S + O-Acetyl-L-homoserine => Acetate + H+ + Homocysteine in the cytosol. O-Acetyl-L-homoserine acetate-lyase (adding methanethiol) (EC 2.5.1.49, 4.2.99.8, 4.2.99.10), no gene assigned.
- Adenosine + Homocysteine => H2O + S-Adenosyl-homocysteine in the cytosol. S-Adenosyl-L-homocysteine hydrolase (EC 3.3.1.1), no gene assigned.
- H2O + S-Adenosyl-homocysteine <=> Adenine + S-Ribosylhomocysteine in the cytosol. S-Adenosyl-L-homocysteine homocysteinylribohydrolase (EC 3.2.2.9), no gene assigned.
- Phosphate + H+ + 5-Methylthioadenosine <=> Adenine + methylthioribose-1-phosphate in the cytosol. 5'-Methylthioadenosine:orthophosphate (EC 2.4.2.28), no gene assigned.
- methylthioribose-1-phosphate <=> methylthioribulose-1-phosphate in the cytosol. 5-Methylthio-5-deoxy-D-ribose-1-phosphate ketol-isomerase (EC 5.3.1.23), no gene assigned.
- methylthioribulose-1-phosphate => H2O + 2,3-diketo5-methylthio-1-phosphopentane in the cytosol. S-Methyl-5-thio-D-ribulose-1-phosphate hydro-lyase (EC 4.2.1.109), no gene assigned.
- 5-Methyltetrahydrofolate + Homocysteine => L-Methionine + Tetrahydrofolate in the cytosol. 5-Methyltetrahydrofolate:L-homocysteine S-methyltransferase (EC 2.1.1.13, 2.1.1.14), no gene assigned.
- H2O + ATP + L-Methionine <=> Phosphate + PPi + S-Adenosyl-L-methionine in the cytosol. ATP:L-methione S-adenosyltransferase (EC 2.5.1.6), no gene assigned.
- S-Adenosyl-L-methionine + H+ => CO2 + S-Adenosylmethioninamine in the cytosol. S-Adenosyl-L-methionine carboxy-lyase (EC 4.1.1.50), no gene assigned.
- Putrescine + S-Adenosylmethioninamine => H+ + 5-Methylthioadenosine + Spermidine in the cytosol. S-Adenosylmethioninamine:putrescine 3-aminopropyltransferase (EC 2.5.1.16), no gene assigned.
- S-Adenosyl-L-methionine + DNA cytosine => S-Adenosyl-homocysteine + H+ + DNA 5-methylcytosine in the cytosol. S-Adenosyl-L-methionine:DNA (cytosine-5-)-methyltransferase (EC 2.1.1.37), no gene assigned.
- H2O + L-Methionine <=> NH3 + 2-Oxobutyrate + MTTL in the cytosol. L-Methionine methanethiol-lyase (deaminating) (EC 4.4.1.11), no gene assigned.
- L-Glutamate + 4-methylthio 2-oxobutyrate <=> 2-Oxoglutarate + L-Methionine in the cytosol. 2-keto-4-methylthiobutyrate transamination (EC 2.6.1.5, 2.6.1.57), no gene assigned.
- 2-Oxoglutarate + L-Cysteine <=> L-Glutamate + Mercaptopyruvate in the cytosol. L-Cysteine:2-oxoglutarate aminotransferase (EC 2.6.1.3, 2.6.1.1), no gene assigned.
- 2-Oxoglutarate + L-Cysteate <=> L-Glutamate + 3-Sulfopyruvate in the cytosol. L-Cysteate:2-oxoglutarate aminotransferase (EC 2.6.1.1), no gene assigned.
- L-Glutamate + 3-Sulfinopyruvate => 2-Oxoglutarate + 3-Sulfinoalanine in the cytosol. 3-Sulfino-L-alanine:2-oxoglutarate aminotransferase (EC 2.6.1.1), no gene assigned.
- NADH + H+ + 3-Sulfopyruvate => NAD + (S)-3-Sulfolactate in the cytosol. (R)-2-Hydroxyacid:NAD+ oxidoreductase (EC 1.1.1.272), no gene assigned.
- H2S + O-Succinyl-L-homoserine => Succinate + H+ + Homocysteine in the cytosol. O-Succinyl-L-homoserine succinate-lyase (adding cysteine) (EC 2.5.1.48, 4.2.99.9, 2.5.1.-), no gene assigned.
- O2 + L-Cysteine => H+ + 3-Sulfinoalanine in the cytosol. L-Cysteine:oxygen oxidoreductase (EC 1.13.11.20), no gene assigned.
- L-Serine <=> H2O + Dehydroalanine in the cytosol. L-Serine hydro-lyase (deaminating) (EC 4.3.1.17), no gene assigned.
- Acetyl-CoA + L-Homoserine => CoA + O-Acetyl-L-homoserine in the cytosol. Acetyl-CoA:L-homoserine O-acetyltransferase (EC 2.3.1.31), no gene assigned.
- H2S2O3 + O-Acetyl-L-homoserine + trdrd => Acetate + Sulfite + Homocysteine + trdox in the cytosol. O-Acetyl-L-homoserine acetate-lyase (adding methanethiol) (EC 2.5.1.49), no gene assigned.
- Succinyl-CoA + L-Homoserine => CoA + O-Succinyl-L-homoserine in the cytosol. Succinyl-CoA:L-homoserine O-succinyltransferase (EC 2.3.1.46), no gene assigned.
- H2O + O-Succinyl-L-homoserine => NH3 + Succinate + H+ + 2-Oxobutyrate in the cytosol. O-Succinyl-L-homoserine succinate-lyase (adding cysteine) (EC 2.5.1.48, 4.2.99.9), no gene assigned.
- H2O + L-Cysteate => NH3 + Pyruvate + Sulfite in the cytosol. L-cysteate bisulfite-lyase (deaminating) (EC 4.4.1.25), no gene assigned.